Beta-carotene biosynthesis in Orbilia oligospora ATCC 24927

Class: Carotenoid biosynthesis. Proteins placed by automatic annotation (unreviewed entries).

Member: lycopene beta-cyclase (EC 5.5.1.19); 15-cis-phytoene synthase (EC 2.5.1.32). Genes: AOL_s00004g586 (G1WZ75)
  all-trans-lycopene = gamma-carotene [RHEA:32219]
  gamma-carotene = all-trans-beta-carotene [RHEA:32239]
  2 (2E,6E,10E)-geranylgeranyl diphosphate = 15-cis-phytoene + 2 diphosphate [RHEA:34475]
